Glycolysis in Botrytis paeoniae

Class: Carbohydrate degradation. Proteins placed by automatic annotation (unreviewed entries).

Sub-pathway: D-glyceraldehyde 3-phosphate and glycerone phosphate from D-glucose
Step 1 of 4: hexokinase (EC 2.7.1.1). Genes: BPAE_0080g00290 (A0A4Z1FUN8)
  a D-hexose + ATP = a D-hexose 6-phosphate + ADP + H(+) [RHEA:22740]
  D-fructose + ATP = D-fructose 6-phosphate + ADP + H(+) [RHEA:16125]
Step 2 of 4: glucose-6-phosphate isomerase (EC 5.3.1.9). Genes: pgi (BPAE_0208g00150, A0A4Z1FA06)
  alpha-D-glucose 6-phosphate = beta-D-fructose 6-phosphate [RHEA:11816]
Step 3 of 4: 6-phosphofructokinase (EC 2.7.1.11). Genes: BPAE_0112g00070 (A0A4Z1FM82)
  beta-D-fructose 6-phosphate + ATP = beta-D-fructose 1,6-bisphosphate + ADP + H(+) [RHEA:16109]
Step 4 of 4: fructose-bisphosphate aldolase (EC 4.1.2.13). Genes: BPAE_0241g00040 (A0A4Z1F914), BPAE_0102g00150 (A0A4Z1FPQ6)
  beta-D-fructose 1,6-bisphosphate = D-glyceraldehyde 3-phosphate + dihydroxyacetone phosphate [RHEA:14729]

Sub-pathway: D-glyceraldehyde 3-phosphate from glycerone phosphate
Step 1 of 1: triose-phosphate isomerase (EC 5.3.1.1). Genes: BPAE_0278g00070 (A0A4Z1FCX7)
  D-glyceraldehyde 3-phosphate = dihydroxyacetone phosphate [RHEA:18585]

Sub-pathway: pyruvate from D-glyceraldehyde 3-phosphate
Step 1 of 5: glyceraldehyde-3-phosphate dehydrogenase (phosphorylating) (EC 1.2.1.12); glyceraldehyde-3-phosphate dehydrogenase (NAD(P)(+)) (phosphorylating) (EC 1.2.1.59). Genes: BPAE_0007g01230 (A0A4Z1G7Y8)
  D-glyceraldehyde 3-phosphate + phosphate + NAD(+) = (2R)-3-phospho-glyceroyl phosphate + NADH + H(+) [RHEA:10300]
Step 3 of 5: phosphoglycerate mutase (2,3-diphosphoglycerate-dependent) (EC 5.4.2.11); phosphoglycerate mutase (2,3-diphosphoglycerate-independent) (EC 5.4.2.12). Genes: BPAE_0013g00410 (A0A4Z1G3D6)
  (2R)-2-phosphoglycerate = (2R)-3-phosphoglycerate [RHEA:15901]
Step 4 of 5: phosphopyruvate hydratase (EC 4.2.1.11). Genes: BPAE_0001g00670 (A0A4Z1GAE3)
  (2R)-2-phosphoglycerate = phosphoenolpyruvate + H2O [RHEA:10164]
Step 5 of 5: pyruvate kinase (EC 2.7.1.40). Genes: BPAE_0043g00440 (A0A4Z1FVN0)
  pyruvate + ATP = phosphoenolpyruvate + ADP + H(+) [RHEA:18157]

Not placed at a step:
Other members. Genes: g3pdh (Q5NJ62), G3PDH (A0A288WL19), BPAE_0351g00040 (A0A4Z1F611), BPAE_0043g00560 (A0A4Z1FWG4), BPAE_0026g00790 (A0A4Z1G0L0)
